MapMan bin: Cell cycle organisation > DNA replication > initiation
Species: Quercus lobata
Database: MapMan bin assignment (PLAZA 5.0)
Identifier: 13.2.2
Parent bin: Cell cycle organisation > DNA replication
Child terms with annotated genes: Cell cycle organisation > DNA replication > initiation > auxiliary factor (CDC45) (2); Cell cycle organisation > DNA replication > initiation > MCM8-9 auxiliary complex (1); Cell cycle organisation > DNA replication > initiation > CDC45-recruitment factor (MCM10) (1); Cell cycle organisation > DNA replication > initiation > replicated DNA checkpoint protein (TopBP1) (1); Cell cycle organisation > DNA replication > initiation > GINS DNA replication fork maintenance complex (4)

Cell cycle organisation > DNA replication > initiation > auxiliary factor (CDC45) (2):
LOC115959127 LOC115960491

Cell cycle organisation > DNA replication > initiation > MCM8-9 auxiliary complex (1):
- MCM8 (minichromosome maintenance 8)

Cell cycle organisation > DNA replication > initiation > CDC45-recruitment factor (MCM10) (1):
QL11p050170

Cell cycle organisation > DNA replication > initiation > replicated DNA checkpoint protein (TopBP1) (1):
- LOC115971520 (transcription coactivator)

Cell cycle organisation > DNA replication > initiation > GINS DNA replication fork maintenance complex (4):
QL06p012630, LOC115957463, PSF2, LOC115988407
